Organism: Paenibacillus graminis. Proteins placed by automatic annotation (unreviewed entries).

Sub-pathway: L-glutamate 5-semialdehyde from L-glutamate
Step 1 of 2: glutamate 5-kinase (EC 2.7.2.11). Genes: proB (PGRAT_20600, A0A089M7H8)
  L-glutamate + ATP = L-glutamyl 5-phosphate + ADP [RHEA:14877]
Step 2 of 2: glutamate-5-semialdehyde dehydrogenase (EC 1.2.1.41). Genes: proA (PGRAT_20605, A0A089M927)
  L-glutamate 5-semialdehyde + phosphate + NADP(+) = L-glutamyl 5-phosphate + NADPH + H(+) [RHEA:19541]

Sub-pathway: L-proline from L-glutamate 5-semialdehyde
Step 1 of 1: pyrroline-5-carboxylate reductase (EC 1.5.1.2). Genes: proC (PGRAT_19605, A0A089M711), proC (PGRAT_20610, A0A089ME65)
  L-proline + NAD(+) = (S)-1-pyrroline-5-carboxylate + NADH + 2 H(+) [RHEA:14105]
  L-proline + NADP(+) = (S)-1-pyrroline-5-carboxylate + NADPH + 2 H(+) [RHEA:14109]
Step 1 of 1: pyrroline-5-carboxylate reductase (EC 1.5.1.2). Genes: proC (PGRAT_25245, A0A089MDY2), proC (PGRAT_06295, A0A089NE76)
  L-proline + NADP(+) = (S)-1-pyrroline-5-carboxylate + NADPH + 2 H(+) [RHEA:14109]
  L-proline + NAD(+) = (S)-1-pyrroline-5-carboxylate + NADH + 2 H(+) [RHEA:14105]

Pathway: L-proline biosynthesis (amino-acid biosynthesis) in Paenibacillus graminis.
